A KEGG organism pathway
Organism: Phascolarctos cinereus (koala) (Eukaryotes > Animals > Mammals > other Metatheria)
Derived from the reference map by orthology, which does not show that the pathway is active here.

[Interactions and regulation (reference wiring, genes placed by orthology)]
- HGS binds TSG101.
- PPIA binds TNPO3.
- TNPO3 binds CPSF7/CPSF6.
- CPSF7/CPSF6 binds TNPO3.
- TNPO3 binds PPIA.
- RAN binds XPO1.
- AFF4 binds CDK9, CCNT1/CCNT2, ELL/ELL2/ELL3 and MLLT1/MLLT3.
- CDK9 phosphorylates NELFA group (NELFA, NELFB, NELFCD, NELFE) and SUPT4H1/SUPT5H.

[Genes]
- FURIN (110193651): furin [K01349; EC 3.4.21.75]
- CDK9 (110193708): cyclin-dependent kinase 9 [K02211; EC 2.7.11.22, 2.7.11.23]
- PPIA (110206561): peptidyl-prolyl cis-trans isomerase A isoform X1 [K03767; EC 5.2.1.8]
- 110209090: C-C chemokine receptor type 5-like isoform X1 [K04180]
- 110209094: C-C chemokine receptor type 5-like [K04180]
- CXCR4 (110223779): C-X-C chemokine receptor type 4 [K04189]
- EP300 (110205826): LOW QUALITY PROTEIN: histone acetyltransferase p300 [K04498; EC 2.3.1.48]
- CREBBP (110214481): LOW QUALITY PROTEIN: CREB-binding protein [K04498; EC 2.3.1.48]
- KAT2A (110198474): histone acetyltransferase KAT2A isoform X1 [K06062; EC 2.3.1.48]
- KAT2B (110209030): LOW QUALITY PROTEIN: histone acetyltransferase KAT2B [K06062; EC 2.3.1.48]
- CD4 (110213788): T-cell surface glycoprotein CD4 [K06454]
- BST2 (110196219): bone marrow stromal antigen 2 [K06731]
- RAN (110220348): GTP-binding nuclear protein Ran [K07936]
- PIN1 (110214146): peptidyl-prolyl cis-trans isomerase NIMA-interacting 1 [K09578; EC 5.2.1.8]
- MAP1B (110216548): microtubule-associated protein 1B isoform X1 [K10429]
- MAP1S (110223411): LOW QUALITY PROTEIN: microtubule-associated protein 1S [K10429]
- MAP1A (110223596): LOW QUALITY PROTEIN: microtubule-associated protein 1A [K10429]
- SMARCB1 (110201765): SWI/SNF-related matrix-associated actin-dependent regulator of chromatin subfamily B member 1 isoform X1 [K11648]
- 110193387: E3 SUMO-protein ligase RanBP2 [K12172; EC 2.3.2.-]
- HGS (110218251): hepatocyte growth factor-regulated tyrosine kinase substrate [K12182]
- TSG101 (110220985): tumor susceptibility gene 101 protein isoform X1 [K12183]
- CHMP4A (110195894): charged multivesicular body protein 4a isoform X1 [K12194]
- CHMP4B (110216764): charged multivesicular body protein 4b [K12194]
- CHMP6 (110218284): charged multivesicular body protein 6 [K12195]
- VPS4A (110210258): vacuolar protein sorting-associated protein 4A [K12196]
- VPS4B (110214708): vacuolar protein sorting-associated protein 4B [K12196]
- PDCD6IP (110202418): programmed cell death 6-interacting protein [K12200]
- XPO1 (110207724): exportin-1 [K14290]
- NUP153 (110208701): nuclear pore complex protein Nup153 [K14296]
- CPSF7 (110195479): cleavage and polyadenylation specificity factor subunit 6/7 [K14398]
- CPSF6 (110211050): cleavage and polyadenylation specificity factor subunit 6/7 [K14398]
- SUPT4H1 (110212070): transcription elongation factor SPT4 [K15171]
- SUPT5H (110202128): LOW QUALITY PROTEIN: transcription elongation factor SPT5 [K15172]
- NELFA (110212242): LOW QUALITY PROTEIN: negative elongation factor A [K15179]
- NELFB (110205282): negative elongation factor B isoform X1 [K15180]
- NELFCD (110205153): negative elongation factor C/D isoform X1 [K15181]
- NELFE (110199444): negative elongation factor E isoform X1 [K15182]
- ELL (110223391): RNA polymerase II elongation factor ELL [K15183]
- ELL2 (110223443): RNA polymerase II elongation factor ELL2 [K15183]
- ELL3 (110223621): RNA polymerase II elongation factor ELL3 isoform X1 [K15183]
- AFF4 (110211690): AF4/FMR2 family member 4 [K15185]
- MLLT1 (110197416): protein ENL isoform X1 [K15187]
- MLLT3 (110220536): protein AF-9 isoform X1 [K15187]
- CCNT1 (110201473): cyclin-T1 isoform X1 [K15188]
- CCNT2 (110223754): cyclin-T2 isoform X1 [K15188]
- TNPO3 (110219155): transportin-3 [K15436]
- 110192697: C->U-editing enzyme APOBEC3 [K18750; EC 3.5.4.-]
- SAMHD1 (110216821): deoxynucleoside triphosphate triphosphohydrolase SAMHD1 isoform X1 [K22544; EC 3.1.5.-]
- PSIP1 (110196465): PC4 and SFRS1-interacting protein [K25057]
- SERINC5 (110216581): serine incorporator 5 [K25655]
- SERINC3 (110206598): serine incorporator 3 [K25661]
- FEZ1 (110218135): fasciculation and elongation protein zeta-1 [K25663]
- MDFIC (110207044): MyoD family inhibitor domain-containing protein [K27688]

This pathway is Viral life cycle - HIV-1 - Phascolarctos cinereus (koala).
KEGG pathway pcw03250
Class: Genetic Information Processing > Information processing in viruses
